Lipoprotein biosynthesis (N-acyl transfer) in Corynebacterium pilosum

Class: Protein modification. Proteins placed by automatic annotation (unreviewed entries).

Member: apolipoprotein N-acyltransferase (EC 2.3.1.269). Genes: lnt (NCTC11862_02249, A0A376CPL1)
  N-terminal S-1,2-diacyl-sn-glyceryl-L-cysteinyl-[lipoprotein] + a glycerophospholipid = N-acyl-S-1,2-diacyl-sn-glyceryl-L-cysteinyl-[lipoprotein] + a 2-acyl-sn-glycero-3-phospholipid + H(+) [RHEA:48228]
